1,4-dihydroxy-2-naphthoate biosynthesis in Paenilisteria rocourtiae

Class: Quinol/quinone metabolism. Proteins placed by automatic annotation (unreviewed entries).

Sub-pathway: 1,4-dihydroxy-2-naphthoate from chorismate
Step 2 of 7: 2-succinyl-5-enolpyruvyl-6-hydroxy-3-cyclohexene-1-carboxylic-acid synthase (EC 2.2.1.9). Genes: menD (DFP96_10432, A0A4R6ZM51)
  isochorismate + 2-oxoglutarate + H(+) = 5-enolpyruvoyl-6-hydroxy-2-succinyl-cyclohex-3-ene-1-carboxylate + CO2 [RHEA:25593]
Step 3 of 7: 2-succinyl-6-hydroxy-2,4-cyclohexadiene-1-carboxylate synthase (EC 4.2.99.20). Genes: menH (DFP96_10433, A0A4R6ZMX8)
  5-enolpyruvoyl-6-hydroxy-2-succinyl-cyclohex-3-ene-1-carboxylate = (1R,6R)-6-hydroxy-2-succinyl-cyclohexa-2,4-diene-1-carboxylate + pyruvate [RHEA:25597]
Step 4 of 7: o-succinylbenzoate synthase (EC 4.2.1.113). Genes: menC (DFP96_10834, A0A4R6ZJ76)
  (1R,6R)-6-hydroxy-2-succinyl-cyclohexa-2,4-diene-1-carboxylate = 2-succinylbenzoate + H2O [RHEA:10196]
Step 5 of 7: o-succinylbenzoate--CoA ligase (EC 6.2.1.26). Genes: menE (DFP96_10435, A0A4R6ZLX3)
  2-succinylbenzoate + ATP + CoA = 2-succinylbenzoyl-CoA + AMP + diphosphate [RHEA:17009]
Step 6 of 7: 1,4-dihydroxy-2-naphthoyl-CoA synthase (EC 4.1.3.36). Genes: menB (DFP96_10434, A0A4R6ZLZ1)
  2-succinylbenzoyl-CoA + H(+) = 1,4-dihydroxy-2-naphthoyl-CoA + H2O [RHEA:26562]
